A KEGG organism pathway
Organism: Treponema ruminis (Prokaryotes > Bacteria > Spirochaetota > Treponema)
Projected from a reference pathway through KEGG orthologs, so not all of it need apply to this organism.

[Reaction sequence 1 (genes listed for only part of it)]
1) GTP => Formamidopyrimidine nucleoside triphosphate. GTP + H2O <=> Formamidopyrimidine nucleoside triphosphate (R00428, EC 3.5.4.16). Catalysed by GTP cyclohydrolase IB: DYE50_01100.
2) Formamidopyrimidine nucleoside triphosphate => 2,5-Diaminopyrimidine nucleoside triphosphate. Formamidopyrimidine nucleoside triphosphate + H2O <=> 2,5-Diaminopyrimidine nucleoside triphosphate + Formate (R05046, EC 3.5.4.16). Catalysed by GTP cyclohydrolase IB: DYE50_01100.
3) 2,5-Diaminopyrimidine nucleoside triphosphate <=> 2,5-Diamino-6-(5'-triphosphoryl-3',4'-trihydroxy-2'-oxopentyl)-amino-4-oxopyrimidine (R05048, EC 3.5.4.16). Catalysed by GTP cyclohydrolase IB: DYE50_01100.
4) 2,5-Diamino-6-(5'-triphosphoryl-3',4'-trihydroxy-2'-oxopentyl)-amino-4-oxopyrimidine => 7,8-Dihydroneopterin 3'-triphosphate. 7,8-Dihydroneopterin 3'-triphosphate + H2O <=> 2,5-Diamino-6-(5'-triphosphoryl-3',4'-trihydroxy-2'-oxopentyl)-amino-4-oxopyrimidine (R04639, EC 3.5.4.16). Catalysed by GTP cyclohydrolase IB: DYE50_01100.
5) 7,8-Dihydroneopterin 3'-triphosphate => 6-Carboxy-5,6,7,8-tetrahydropterin. 7,8-Dihydroneopterin 3'-triphosphate + H2O <=> 6-Carboxy-5,6,7,8-tetrahydropterin + Acetaldehyde + Triphosphate (R09959, EC 4.1.2.50). Catalysed by 6-pyruvoyltetrahydropterin/6-carboxytetrahydropterin synthase: queD (DYE50_10215).
6) 6-Carboxy-5,6,7,8-tetrahydropterin => 7-Carboxy-7-carbaguanine. Reaction R10002. No gene is listed for this step.
7) 7-Carboxy-7-carbaguanine => 7-Cyano-7-carbaguanine. Reaction R09978. No gene is listed for this step.
8) 7-Cyano-7-carbaguanine => 7-Aminomethyl-7-carbaguanine. 7-Aminomethyl-7-carbaguanine + 2 NADP+ <=> 7-Cyano-7-carbaguanine + 2 NADPH + 2 H+ (R07605, EC 1.7.1.13). Catalysed by 7-cyano-7-deazaguanine reductase: DYE50_07325.

[Further reactions]
  6-(Hydroxymethyl)-7,8-dihydropterin => 6-Hydroxymethyl-7,8-dihydropterin diphosphate. ATP + 6-(Hydroxymethyl)-7,8-dihydropterin <=> AMP + 6-Hydroxymethyl-7,8-dihydropterin diphosphate (R03503, EC 2.7.6.3). Catalysed by 2-amino-4-hydroxy-6-hydroxymethyldihydropteridine diphosphokinase: folK (DYE50_08180).
  6-(Hydroxymethyl)-7,8-dihydropterin => Dihydropteroate. 6-(Hydroxymethyl)-7,8-dihydropterin + 4-Aminobenzoate <=> Dihydropteroate + H2O (R03066, EC 2.5.1.15). Catalysed by dihydropteroate synthase: folP (DYE50_08050).
  6-Hydroxymethyl-7,8-dihydropterin diphosphate => Dihydropteroate. 6-Hydroxymethyl-7,8-dihydropterin diphosphate + 4-Aminobenzoate <=> Diphosphate + Dihydropteroate (R03067, EC 2.5.1.15). Catalysed by dihydropteroate synthase: folP.
  Dihydropteroate => Dihydrofolate. ATP + Dihydropteroate + L-Glutamate <=> ADP + Orthophosphate + Dihydrofolate (R02237, EC 6.3.2.12, 6.3.2.17). Catalysed by dihydrofolate synthase / folylpolyglutamate synthase: DYE50_06750.
  Dihydrofolate <=> Tetrahydrofolate. Tetrahydrofolate + NAD+ <=> Dihydrofolate + NADH + H+ (R00936, EC 1.5.1.3). Catalysed by dihydrofolate reductase (trimethoprim resistance protein): DYE50_00150.
  Dihydrofolate <=> Tetrahydrofolate. Tetrahydrofolate + NADP+ <=> Dihydrofolate + NADPH + H+ (R00939, EC 1.5.1.3). Catalysed by dihydrofolate reductase (trimethoprim resistance protein): DYE50_00150.
  7,8-Dihydroneopterin 3'-triphosphate => 6-Pyruvoyltetrahydropterin. 7,8-Dihydroneopterin 3'-triphosphate <=> 6-Pyruvoyltetrahydropterin + Triphosphate (R04286, EC 4.2.3.12). Catalysed by 6-pyruvoyltetrahydropterin/6-carboxytetrahydropterin synthase: queD.
  4-(beta-D-Ribofuranosyl)aniline 5'-phosphate + 6-Hydroxymethyl-7,8-dihydropterin diphosphate => N-[(7,8-Dihydropterin-6-yl)methyl]-4-(beta-D-ribofuranosyl)aniline 5'-phosphate. 6-Hydroxymethyl-7,8-dihydropterin diphosphate + 4-(beta-D-Ribofuranosyl)aniline 5'-phosphate <=> N-[(7,8-Dihydropterin-6-yl)methyl]-4-(beta-D-ribofuranosyl)aniline 5'-phosphate + Diphosphate (R10339, EC 2.5.1.105). Catalysed by 7,8-dihydropterin-6-yl-methyl-4-(beta-D-ribofuranosyl)aminobenzene 5'-phosphate synthase: DYE50_05700.
  Dihydrofolate <=> Folate. Dihydrofolate + NAD+ <=> Folate + NADH + H+ (R02235, EC 1.5.1.3). Catalysed by dihydrofolate reductase (trimethoprim resistance protein): DYE50_00150.
  Folate => Tetrahydrofolate. Tetrahydrofolate + 2 NAD+ <=> Folate + 2 NADH + 2 H+ (R00937, EC 1.5.1.3). Catalysed by dihydrofolate reductase (trimethoprim resistance protein): DYE50_00150.
  Tetrahydrofolate <=> THF-L-glutamate. ATP + Tetrahydrofolate + L-Glutamate <=> ADP + Orthophosphate + THF-L-glutamate (R00942, EC 6.3.2.17). Catalysed by dihydrofolate synthase / folylpolyglutamate synthase: DYE50_06750.
  Folate => Tetrahydrofolate. Tetrahydrofolate + 2 NADP+ <=> Folate + 2 NADPH + 2 H+ (R00940, EC 1.5.1.3). Catalysed by dihydrofolate reductase (trimethoprim resistance protein): DYE50_00150.
  Dihydrofolate <=> Folate. Dihydrofolate + NADP+ <=> Folate + NADPH + H+ (R02236, EC 1.5.1.3). Catalysed by dihydrofolate reductase (trimethoprim resistance protein): DYE50_00150.
  THF-polyglutamate <=> THF-polyglutamate. ATP + THF-polyglutamate(n) + L-Glutamate <=> ADP + Orthophosphate + THF-polyglutamate(n+1) (R04241, EC 6.3.2.17). Catalysed by dihydrofolate synthase / folylpolyglutamate synthase: DYE50_06750.

The pathway described above: Folate biosynthesis - Treponema ruminis
KEGG pathway tri00790
Class: Metabolism > Metabolism of cofactors and vitamins
